Pathway: beta-Lactam resistance - Pseudomonas xanthosomatis
KEGG pathway pxa01501
Organism: Pseudomonas xanthosomatis (Prokaryotes > Bacteria > other Gammaproteobacteria > Pseudomonas)
Genes are placed on KEGG's reference pathway by orthology. The organism may not use every step.
Class: Human Diseases > Drug resistance: antimicrobial

[Interactions and regulation (reference wiring, genes placed by orthology)]
  KSS93_18940 [oprD]/KSS93_23090 [oprD] activates beta-Lactam antibiotics.
  beta-Lactam antibiotics inhibits KSS93_03690 [mrcA], mrdA, KSS93_08080 [ftsI] and the complex of ttgB/KSS93_08265 [acrB]/KSS93_16325 [acrB] + ttgA/KSS93_08270 [acrA]/KSS93_16330 [acrA] + KSS93_22975 [tolC] group (KSS93_22975 [tolC], KSS93_04485 [tolC], KSS93_08570 [oprM], KSS93_17490 [oprM]).
  beta-Lactam antibiotics indirectly activates KSS93_08200 [ampG].
  KSS93_08200 [ampG] indirectly activates nagZ.
  KSS93_18040 [ampC] inhibits beta-Lactam antibiotics.

[Genes]
  KSS93_18940: OprD family porin [K18093; EC 3.4.21.-]
  KSS93_23090: OprD family porin [K18093; EC 3.4.21.-]
  KSS93_08200: AmpG family muropeptide MFS transporter [K08218]
  nagZ (KSS93_11915): beta-N-acetylhexosaminidase [K01207; EC 3.2.1.52]
  KSS93_18040: beta-lactamase [K01467; EC 3.5.2.6]
  KSS93_05335: RNA ligase RtcB family protein [K18148]
  KSS93_08270: efflux RND transporter periplasmic adaptor subunit [K03585]
  ttgA (KSS93_08580): toluene efflux RND transporter periplasmic adaptor subunit TtgA [K03585]
  KSS93_16330: efflux RND transporter periplasmic adaptor subunit [K03585]
  KSS93_08265: multidrug efflux RND transporter permease subunit [K18138]
  ttgB (KSS93_08575): multidrug efflux RND transporter permease subunit TtgB [K18138]
  KSS93_16325: multidrug efflux RND transporter permease subunit [K18138]
  KSS93_08570: AdeC/AdeK/OprM family multidrug efflux complex outer membrane factor [K18139]
  KSS93_17490: efflux transporter outer membrane subunit [K18139]
  KSS93_22975: TolC family protein [K12340]
  KSS93_04485: TolC family outer membrane protein [K12340]
  KSS93_03690: penicillin-binding protein 1A [K05366; EC 2.4.99.28, 3.4.16.4]
  mrdA (KSS93_18655): penicillin-binding protein 2 [K05515; EC 3.4.16.4]
  mrdA (KSS93_06320): penicillin-binding protein 2 [K05515; EC 3.4.16.4]
  KSS93_08080: penicillin-binding protein 2 [K03587; EC 3.4.16.4]
